Succinyl-CoA degradation in Leishmania braziliensis

Class: Ketone metabolism. Proteins placed by automatic annotation (unreviewed entries).

Sub-pathway: acetoacetyl-CoA from succinyl-CoA
Step 1 of 1: 3-oxoacid CoA-transferase (EC 2.8.3.5). Genes: LBRM_33_2630 (A4HLU7)
  a 3-oxo acid + succinyl-CoA = a 3-oxoacyl-CoA + succinate [RHEA:24564]
